Aminobenzoate degradation - Mycobacterium lacus
KEGG pathway mlj00627
Organism: Mycobacterium lacus (Prokaryotes > Bacteria > Actinomycetota > Mycobacterium)
Derived from the reference map by orthology, which does not show that the pathway is active here.
Only part of this genome's gene assignments is listed here.
Class: Metabolism > Xenobiotics biodegradation and metabolism

## Reactions
* Hydroxylaminobenzene => 2-Aminophenol. 2-Aminophenol <=> Hydroxylaminobenzene (R05383, EC 5.4.4.1). Catalysed by (hydroxyamino)benzene mutase: MLAC_05410, hab (MLAC_30300).
* Phenol => 4-Hydroxybenzoate. 4-Hydroxybenzoate <=> Phenol + CO2 (R01238, EC 4.1.1.61). Catalysed by flavin prenyltransferase: MLAC_05420.
* Crotonoyl-CoA => (S)-3-Hydroxybutanoyl-CoA. (S)-3-Hydroxybutanoyl-CoA <=> Crotonoyl-CoA + H2O (R03026, EC 4.2.1.17). Catalysed by enoyl-CoA hydratase: echA8 (MLAC_06300), echA12 (MLAC_13380), echA14 (MLAC_25650), echA17 (MLAC_29810).
* Benzamide => Benzoate. Benzamide + H2O <=> Benzoate + Ammonia (R05590, EC 3.5.1.4). Catalysed by amidase: MLAC_01930, amiB2 (MLAC_08920), amiA2 (MLAC_24300), amiC (MLAC_28170), MLAC_35820.
